2608999.3 (emmamglass/ProbioticsAndWomensHealth): Glutathione metabolism
Organism: Cupriavidus cauae
12 reactions and 24 genes.
The model file names no subsystems; reactions are grouped by the subsystem or pathway that their identifiers have in BiGG, VMH, KEGG or MetaCyc, so a group may be only a fragment of its pathway.
The model names genes by KEGG entries, such as reh:H16_A0784. These are probably homologs, not this organism's own genes.

- R-S-Glutathione + H2O <-> R-S-Cysteinylglycine + L-Glutamate in the cytosol. (5-Glutamyl)-peptide:amino-acid 5-glutamyltransferase (EC 2.3.2.2), encoded by reh:H16_A0784 or cti:RALTA_A1059 or cgd:CR3_0605 or cgd:CR3_4037 or cgd:CR3_2078.
- H2O + GSH <-> L-Glutamate + Cys-Gly in the cytosol. Glutathione Gamma-Glutamylaminopeptidase (EC 2.3.2.2, 3.4.19.13), encoded by reh:H16_A0784 or cti:RALTA_A1059 or cgd:CR3_0605 or cgd:CR3_4037 or cgd:CR3_2078.
- ATP + L-Glutamate + L-Cysteine -> ADP + Phosphate + H+ + gamma-Glutamylcysteine in the cytosol. Gamma-Glutamylcysteine Synthetase (EC 6.3.2.2), encoded by cpr:CPR_1545 or cgd:CR3_2792 or elim:B2M23_00625 or fal:FRAAL4489 or cgd:CR3_0242.
- gamma-Glutamylcysteine + ATP + Glycine -> ADP + Phosphate + GSH + H+ in the cytosol. Glutathione Synthase (EC 6.3.2.3), encoded by cgd:CR3_0243.
- L-Amino acid + GSH <-> (5-L-Glutamyl)-L-amino acid + Cys-Gly in the cytosol. Glutathione:L-Amino-Acid 5-Glutamyltransferase (EC 2.3.2.2), encoded by reh:H16_A0784 or cti:RALTA_A1059 or cgd:CR3_0605 or cgd:CR3_4037 or cgd:CR3_2078.
- H2O + Cys-Gly <-> Glycine + L-Cysteine in the cytosol. L-cysteinylglycine dipeptidase (EC 3.4.11.1, 3.4.11.2, 3.4.11.23), encoded by cgd:CR3_0811 or tid:Thein_1728 or dsf:UWK_00061 or cgd:CR3_0415.
- H2O + R-S-Cysteinylglycine <-> R-S-Alanine + Glycine in the cytosol. Cytosol Aminopeptidase (EC 3.4.11.1, 3.4.11.2, 3.4.11.23), encoded by cgd:CR3_0811 or tid:Thein_1728 or dsf:UWK_00061 or cgd:CR3_0415.
- Oxidized glutathione + NADPH + H+ <-> NADP + 2 GSH in the cytosol. Glutathione Reductase (Nadph) (EC 1.6.4.2, 1.8.1.7), encoded by mzh:Mzhil_1631 or cgd:CR3_2881.
- H2O2 + 2 GSH -> 2 H2O + Oxidized glutathione in the cytosol. GLUTATHIONE PEROXIDASE 6 (EC 1.11.1.9), encoded by cgd:CR3_2900 or cgd:CR3_2287 or mxa:MXAN_2389.
- 5-Oxoproline + 2 H2O + ATP <-> ADP + Phosphate + L-Glutamate + H+ in the cytosol. 5-OXOPROLINASE-(ATP-HYDROLYSING)-RXN (EC 3.5.2.9), encoded by cgd:CR3_1516.
- Cadaverine + S-Adenosylmethioninamine <-> Aminopropylcadaverine + H+ + 5-Methylthioadenosine in the cytosol. S-adenosylmethioninamine:cadaverine 3-aminopropyltransferase (EC 2.5.1.16), encoded by cti:RALTA_A2142 or cgd:CR3_2332.
- NADP + Isocitrate -> NADPH + CO2 + 2-Oxoglutarate in the cytosol. Isocitrate Dehydrogenase (Nadp+) (EC 1.1.1.42), encoded by cgd:CR3_2246.

Genes: reh:H16_A0784, cti:RALTA_A1059, cgd:CR3_0605, cgd:CR3_4037, cgd:CR3_2078, mzh:Mzhil_1631, cgd:CR3_2881, cgd:CR3_2900, cgd:CR3_2287, mxa:MXAN_2389, cgd:CR3_0243, cpr:CPR_1545, cgd:CR3_2792, elim:B2M23_00625, fal:FRAAL4489, cgd:CR3_0242, cgd:CR3_0811, tid:Thein_1728, dsf:UWK_00061, cgd:CR3_0415, cgd:CR3_1516, cti:RALTA_A2142, cgd:CR3_2332, cgd:CR3_2246